Ubiquinone biosynthesis in Hordeum vulgare subsp. vulgare

Class: Cofactor biosynthesis. Proteins placed by automatic annotation (unreviewed entries).

Member: 2-methoxy-6-polyprenyl-1,4-benzoquinol methylase (EC 2.1.1.201). Genes: COQ5 (F2D3X4)
  a 2-methoxy-6-(all-trans-polyprenyl)benzene-1,4-diol + S-adenosyl-L-methionine = a 5-methoxy-2-methyl-3-(all-trans-polyprenyl)benzene-1,4-diol + S-adenosyl-L-homocysteine + H(+) [RHEA:28286]
Member: 3-demethylubiquinol 3-O-methyltransferase (EC 2.1.1.64); polyprenyldihydroxybenzoate methyltransferase (EC 2.1.1.114). Genes: COQ3 (A0A8I6Y961)
  a 3-demethylubiquinol + S-adenosyl-L-methionine = a ubiquinol + S-adenosyl-L-homocysteine + H(+) [RHEA:44380]
  a 3-demethylubiquinone + S-adenosyl-L-methionine = a ubiquinone + S-adenosyl-L-homocysteine [RHEA:81215]
  a 3,4-dihydroxy-5-(all-trans-polyprenyl)benzoate + S-adenosyl-L-methionine = a 4-hydroxy-3-methoxy-5-(all-trans-polyprenyl)benzoate + S-adenosyl-L-homocysteine + H(+) [RHEA:44452]
Member: 4-hydroxybenzoate polyprenyltransferase (EC 2.5.1.39). Genes: F2CVN8
  an all-trans-polyprenyl diphosphate + 4-hydroxybenzoate = a 4-hydroxy-3-(all-trans-polyprenyl)benzoate + diphosphate [RHEA:44504]
Member: 4-hydroxy-3-methoxy-5-polyprenylbenzoate decarboxylase (EC 4.1.1.130). Genes: F2EKW7
  a 4-hydroxy-3-methoxy-5-(all-trans-polyprenyl)benzoate + H(+) = a 2-methoxy-6-(all-trans-polyprenyl)phenol + CO2 [RHEA:81179]
Member: 2-methoxy-6-polyprenylphenol 4-hydroxylase (EC 1.14.15.46); 4-hydroxy-3-polyprenylbenzoate 5-hydroxylase (EC 1.14.15.45). Genes: COQ6 (F2DM08)
  a 2-methoxy-6-(all-trans-polyprenyl)phenol + 2 reduced [2Fe-2S]-[ferredoxin] + O2 + 2 H(+) = a 2-methoxy-6-(all-trans-polyprenyl)benzene-1,4-diol + 2 oxidized [2Fe-2S]-[ferredoxin] + H2O [RHEA:81183]
  a 4-hydroxy-3-(all-trans-polyprenyl)benzoate + 2 reduced [2Fe-2S]-[ferredoxin] + O2 + 2 H(+) = a 3,4-dihydroxy-5-(all-trans-polyprenyl)benzoate + 2 oxidized [2Fe-2S]-[ferredoxin] + H2O [RHEA:81195]
Other members. Genes: F2CTJ9, LOC123410174 (A0A8I6YLM5), LOC123428057 (A0A8I7B418), LOC123428380 (A0A8I7B8H6), LOC123401702 (A0A8I7BHW2)
